A KEGG organism pathway
Organism: Methylomagnum ishizawai (Prokaryotes > Bacteria > other Gammaproteobacteria > Methylomagnum)
The steps and any description are KEGG's general ones. This genome's genes are matched to them by orthology.

[Reactions]
* Squalene => (S)-2,3-Epoxysqualene. Squalene + Oxygen + [Reduced NADPH---hemoprotein reductase] <=> (S)-2,3-Epoxysqualene + [Oxidized NADPH---hemoprotein reductase] + H2O (R02874, EC 1.14.14.17). Catalysed by squalene monooxygenase: MishRS11D_32920.
* Squalene <=> Diploptene (R07322, EC 5.4.99.17). Catalysed by squalene-hopene/tetraprenyl-beta-curcumene cyclase: shc (MishRS11D_16130).
* Squalene => Diplopterol. Squalene + H2O <=> Diplopterol (R07323, EC 4.2.1.129). Catalysed by squalene-hopene/tetraprenyl-beta-curcumene cyclase: shc.

Name of this pathway: Sesquiterpenoid and triterpenoid biosynthesis - Methylomagnum ishizawai
KEGG pathway misz00909
Class: Metabolism > Metabolism of terpenoids and polyketides
